AGORA2 Prevotella ruminicola 23: Inositol phosphate metabolism
Organism: Prevotella ruminicola 23
5 reactions and 3 genes.
Reactions are grouped by the subsystem they have in other AGORA2 strains.

reaction | equation | compartment | EC | gene rule | PMID
DKDID2: D-2,3-Dikety 4-deoxy-epi-inisitol dehydratase | D-2,3-Diketo 4-deoxy-epi-inositol + H2O -> 5-Deoxy glucuronic acid + H+ | cytoplasm | 3.7.1.22 | g.559.peg.923 | -
MI1PI: Myo-inositol-1-phosphate isomerase | 1D-myo-inositol 1-phosphate(2-) <-> D-Glucose 6-phosphate | cytoplasm | 5.5.1.4 | g.559.peg.415 | -
MI1PP: Myo-Inositol 1-Phosphatase | H2O + 1D-myo-inositol 1-phosphate(2-) -> myo-inositol + phosphate | cytoplasm | 3.1.3.25 | g.559.peg.9 | -
MI3PP: Myo-Inositol 3-Phosphatase | H2O + 1D-myo-inositol 3-phosphate(2-) -> myo-inositol + phosphate | cytoplasm | 3.1.3.25 | g.559.peg.9 | -
MI4PP: Myo-Inositol 4-Phosphatase | H2O + 1D-myo-inositol 4-phosphate(2-) -> myo-inositol + phosphate | cytoplasm | 3.1.3.25 | g.559.peg.9 | -

Genes: g.559.peg.923, g.559.peg.415, g.559.peg.9